Organism: Cenchrus purpureus
Source: MapMan bin assignment (PLAZA 5.0)

Genes assigned to this bin (2):
- GWHGAORA021806
- GWHGAORA062716

MapMan bin: Cell cycle organisation > DNA replication > elongation > DNA-tracking platform > PCNA sliding clamp loader complex > component RFC2
Identifier: 13.2.3.4.2.2
Parent bin: Cell cycle organisation > DNA replication > elongation > DNA-tracking platform > PCNA sliding clamp loader complex
